Pathway: Valine, leucine and isoleucine degradation - Paraburkholderia aromaticivorans
KEGG pathway parb00280
Organism: Paraburkholderia aromaticivorans (Prokaryotes > Bacteria > Betaproteobacteria > Paraburkholderia)
The steps and any description are KEGG's general ones. This genome's genes are matched to them by orthology.
Class: Metabolism > Amino acid metabolism

Leucine degradation, leucine => acetoacetate + acetyl-CoA (module M00036, partly present):
1. L-Leucine <=> 4-Methyl-2-oxopentanoate. L-Leucine + 2-Oxoglutarate <=> 4-Methyl-2-oxopentanoate + L-Glutamate (R01090, EC 2.6.1.42). Catalysed by branched-chain amino acid aminotransferase: CJU94_08565.
2. 4-Methyl-2-oxopentanoate + Enzyme N6-(lipoyl)lysine => [Dihydrolipoyllysine-residue (2-methylpropanoyl)transferase] S-(3-methylbutanoyl)dihydrolipoyllysine. Reaction R07601 then R07602. No gene is listed for this step.
3. [Dihydrolipoyllysine-residue (2-methylpropanoyl)transferase] S-(3-methylbutanoyl)dihydrolipoyllysine => 3-Methylbutanoyl-CoA + Enzyme N6-(dihydrolipoyl)lysine. Reaction R04097. No gene is listed for this step.
4. Enzyme N6-(dihydrolipoyl)lysine => Enzyme N6-(lipoyl)lysine. Enzyme N6-(dihydrolipoyl)lysine + NAD+ <=> Enzyme N6-(lipoyl)lysine + NADH + H+ (R07618, EC 1.8.1.4). Catalysed by dihydrolipoyl dehydrogenase: lpdA (CJU94_12160), lpdA (CJU94_16910), lpdA (CJU94_24700).
5. From the product of step 3: 3-Methylbutanoyl-CoA => 3-Methylcrotonyl-CoA. 3-Methylbutanoyl-CoA + FAD <=> 3-Methylcrotonyl-CoA + FADH2 (R04095, EC 1.3.8.4, 1.3.8.7). Catalysed by acyl-CoA dehydrogenase: CJU94_16625, CJU94_18405, CJU94_27895, CJU94_29780, CJU94_29805; isovaleryl-CoA dehydrogenase: CJU94_24095.
6. 3-Methylcrotonyl-CoA => 3-Methylglutaconyl-CoA. ATP + 3-Methylcrotonyl-CoA + HCO3- <=> ADP + Orthophosphate + 3-Methylglutaconyl-CoA (R04138, EC 6.4.1.4). Catalysed by 3-methylcrotonyl-CoA carboxylase alpha subunit: CJU94_24080; 3-methylcrotonyl-CoA carboxylase beta subunit: CJU94_24090.
7. 3-Methylglutaconyl-CoA <=> (S)-3-Hydroxy-3-methylglutaryl-CoA. (S)-3-Hydroxy-3-methylglutaryl-CoA <=> 3-Methylglutaconyl-CoA + H2O (R02085, EC 4.2.1.18). Catalysed by methylglutaconyl-CoA hydratase: CJU94_24085.
8. (S)-3-Hydroxy-3-methylglutaryl-CoA => Acetoacetate. (S)-3-Hydroxy-3-methylglutaryl-CoA <=> Acetyl-CoA + Acetoacetate (R01360, EC 4.1.3.4). Catalysed by hydroxymethylglutaryl-CoA lyase: CJU94_04315, CJU94_22100, CJU94_33465, CJU94_34045.

Further reactions:
- (S)-2-Methylbutanoyl-CoA => 2-Methylbut-2-enoyl-CoA. (S)-2-Methylbutanoyl-CoA + Acceptor <=> 2-Methylbut-2-enoyl-CoA + Reduced acceptor (R03172, EC 1.3.8.1, 1.3.8.7). Catalysed by butyryl-CoA dehydrogenase: CJU94_04255; acyl-CoA dehydrogenase: CJU94_16625, CJU94_18405, CJU94_27895, CJU94_29780, CJU94_29805.
- 2-Methylbut-2-enoyl-CoA => (2S,3S)-3-Hydroxy-2-methylbutanoyl-CoA. (2S,3S)-3-Hydroxy-2-methylbutanoyl-CoA <=> 2-Methylbut-2-enoyl-CoA + H2O (R04204, EC 4.2.1.17). Catalysed by enoyl-CoA hydratase: CJU94_07515.
- 2-Methylacetoacetyl-CoA => Propanoyl-CoA + Acetyl-CoA. Propanoyl-CoA + Acetyl-CoA <=> CoA + 2-Methylacetoacetyl-CoA (R00927, EC 2.3.1.16). Catalysed by acetyl-CoA acyltransferase: CJU94_02945, CJU94_15355.
- Acetyl-CoA <=> Acetoacetyl-CoA. 2 Acetyl-CoA <=> CoA + Acetoacetyl-CoA (R00238, EC 2.3.1.16, 2.3.1.9). Catalysed by acetyl-CoA C-acetyltransferase: CJU94_04245, CJU94_15355, CJU94_15910, CJU94_15940, CJU94_16755, CJU94_25585, CJU94_27560; acetyl-CoA acyltransferase: CJU94_02945, CJU94_15355.
- 2-Methylpropanoyl-CoA => 2-Methylprop-2-enoyl-CoA. 2-Methylpropanoyl-CoA + Acceptor <=> 2-Methylprop-2-enoyl-CoA + Reduced acceptor (R02661, EC 1.3.8.1, 1.3.8.7). Catalysed by butyryl-CoA dehydrogenase: CJU94_04255; acyl-CoA dehydrogenase: CJU94_16625, CJU94_18405, CJU94_27895, CJU94_29780, CJU94_29805.
- 2-Methylprop-2-enoyl-CoA => (S)-3-Hydroxyisobutyryl-CoA. 2-Methylprop-2-enoyl-CoA + H2O <=> (S)-3-Hydroxyisobutyryl-CoA (R04224, EC 4.2.1.17). Catalysed by enoyl-CoA hydratase: CJU94_07515.
- (S)-3-Hydroxyisobutyrate <=> (S)-Methylmalonate semialdehyde. (S)-3-Hydroxyisobutyrate + NAD+ <=> (S)-Methylmalonate semialdehyde + NADH + H+ (R05066, EC 1.1.1.31). Catalysed by 3-hydroxyisobutyrate dehydrogenase: mmsB (CJU94_23580), CJU94_24005, CJU94_24025, CJU94_25780.
- (S)-Methylmalonate semialdehyde => Methylmalonate. (S)-Methylmalonate semialdehyde + NAD+ + H2O <=> Methylmalonate + NADH + H+ (R03869, EC 1.2.1.3). Catalysed by aldehyde dehydrogenase (NAD+): CJU94_00800, CJU94_13770, CJU94_17490, CJU94_22200, CJU94_27445, CJU94_29890, CJU94_31770, CJU94_32020, CJU94_32300.
- 3-Methylcrotonyl-CoA <=> 3-Hydroxyisovaleryl-CoA. 3-Hydroxyisovaleryl-CoA <=> 3-Methylcrotonyl-CoA + H2O (R04137, EC 4.2.1.17). Catalysed by enoyl-CoA hydratase: CJU94_07515.
- Acetoacetate <=> Acetoacetyl-CoA. Succinyl-CoA + Acetoacetate <=> Succinate + Acetoacetyl-CoA (R00410, EC 2.8.3.5). Catalysed by 3-oxoacid CoA-transferase subunit A: CJU94_11120; 3-oxoacid CoA-transferase subunit B: CJU94_11125.
- Acetoacetate => Acetoacetyl-CoA. ATP + Acetoacetate + CoA <=> AMP + Diphosphate + Acetoacetyl-CoA (R01357, EC 6.2.1.16). Catalysed by acetoacetyl-CoA synthetase: CJU94_01625.
- L-Valine <=> 3-Methyl-2-oxobutanoic acid. L-Valine + 2-Oxoglutarate <=> 3-Methyl-2-oxobutanoic acid + L-Glutamate (R01214, EC 2.6.1.42). Catalysed by branched-chain amino acid aminotransferase: CJU94_08565.
- 2-Methyl-3-oxopropanoate => Propanoyl-CoA. 2-Methyl-3-oxopropanoate + CoA + NAD+ <=> Propanoyl-CoA + CO2 + NADH + H+ (R00922, EC 1.2.1.27). Catalysed by malonate-semialdehyde dehydrogenase (acetylating) / methylmalonate-semialdehyde dehydrogenase: mmsA (CJU94_05605), mmsA (CJU94_20100), mmsA (CJU94_23585).
- L-Isoleucine <=> (S)-3-Methyl-2-oxopentanoic acid. L-Isoleucine + 2-Oxoglutarate <=> (S)-3-Methyl-2-oxopentanoic acid + L-Glutamate (R02199, EC 2.6.1.42). Catalysed by branched-chain amino acid aminotransferase: CJU94_08565.
- L-3-Aminoisobutanoate <=> (S)-Methylmalonate semialdehyde. L-Alanine + (S)-Methylmalonate semialdehyde <=> Pyruvate + L-3-Aminoisobutanoate (R04187, EC 2.6.1.18). Catalysed by beta-alanine--pyruvate transaminase: CJU94_26095.

Compounds on the reference map, across all species:
Acetyl-CoA; Thiamin diphosphate; Succinyl-CoA; Propanoyl-CoA; L-Leucine; 3-Methyl-2-oxobutanoic acid; Acetoacetate; L-Valine; 4-Methyl-2-oxopentanoate; Acetoacetyl-CoA; 2-Methyl-3-oxopropanoate; (S)-3-Hydroxy-3-methylglutaryl-CoA; L-Isoleucine; 2-Methylpropanoyl-CoA; (S)-3-Methyl-2-oxopentanoic acid; (S)-Methylmalonyl-CoA; (R)-3-Amino-2-methylpropanoate; (R)-Methylmalonyl-CoA; Methylmalonate; 3-Methylbutanoyl-CoA; 3-Methylcrotonyl-CoA; 3-Methylglutaconyl-CoA; L-3-Aminoisobutanoate; 2-Methylacetoacetyl-CoA; 2-Methylbut-2-enoyl-CoA; 2-Methylprop-2-enoyl-CoA; (2S,3S)-3-Hydroxy-2-methylbutanoyl-CoA; Branched chain fatty acid; 3-Hydroxyisovaleryl-CoA; (S)-3-Hydroxyisobutyryl-CoA; (S)-3-Hydroxyisobutyrate; (S)-Methylmalonate semialdehyde; Enzyme N6-(lipoyl)lysine; Enzyme N6-(dihydrolipoyl)lysine; 3-Methyl-1-hydroxybutyl-ThPP; [Dihydrolipoyllysine-residue (2-methylpropanoyl)transferase] S-(3-methylbutanoyl)dihydrolipoyllysine; 2-Methyl-1-hydroxypropyl-ThPP; [Dihydrolipoyllysine-residue (2-methylpropanoyl)transferase] S-(2-methylpropanoyl)dihydrolipoyllysine; 2-Methyl-1-hydroxybutyl-ThPP; [Dihydrolipoyllysine-residue (2-methylpropanoyl)transferase] S-(2-methylbutanoyl)dihydrolipoyllysine; (S)-2-Methylbutanoyl-CoA; 3-Hydroxyisovalerate

Related pathways:
- Citrate cycle (TCA cycle); Pyrimidine metabolism; Valine, leucine and isoleucine biosynthesis; Propanoate metabolism; Terpenoid backbone biosynthesis
